Pathway: Amino sugar and nucleotide sugar metabolism - Desulfoluna limicola
KEGG pathway dek00520
Organism: Desulfoluna limicola (Prokaryotes > Bacteria > Thermodesulfobacteriota > Desulfoluna)
Genes are placed on KEGG's reference pathway by orthology. The organism may not use every step.
Class: Metabolism > Glycan biosynthesis and metabolism

GDP-D-Rha4N biosynthesis, Fru-6P => GDP-D-Rha4N (module M01006, complete in this genome)
1) D-Fructose 6-phosphate <=> D-Mannose 6-phosphate. D-Mannose 6-phosphate <=> D-Fructose 6-phosphate (R00772, EC 5.3.1.8). Catalysed by mannose-1-phosphate guanylyltransferase / mannose-6-phosphate isomerase: xanB (DSLASN_20470).
2) D-Mannose 6-phosphate <=> D-Mannose 1-phosphate (R01818, EC 5.4.2.8). Catalysed by phosphomannomutase / phosphoglucomutase: DSLASN_38600.
3) D-Mannose 1-phosphate <=> GDP-mannose. GTP + D-Mannose 1-phosphate <=> Diphosphate + GDP-mannose (R00885, EC 2.7.7.13). Catalysed by mannose-1-phosphate guanylyltransferase / mannose-6-phosphate isomerase: xanB.
4) GDP-mannose => GDP-4-dehydro-6-deoxy-D-mannose. GDP-mannose <=> GDP-4-dehydro-6-deoxy-D-mannose + H2O (R00888, EC 4.2.1.47). Catalysed by GDPmannose 4,6-dehydratase: gmd (DSLASN_21200).
5) GDP-4-dehydro-6-deoxy-D-mannose => GDP-4-amino-4,6-dideoxy-alpha-D-mannose. GDP-4-amino-4,6-dideoxy-alpha-D-mannose + 2-Oxoglutarate <=> GDP-4-dehydro-6-deoxy-D-mannose + L-Glutamate (R10460, EC 2.6.1.102). Catalysed by perosamine synthetase: DSLASN_21140.

UDP-MurNAc biosynthesis, Fru-6P => UDP-MurNAc (module M00995, partly present)
1) D-Fructose 6-phosphate => D-Glucosamine 6-phosphate. Reaction R00768. No gene is listed for this step.
2) D-Glucosamine 6-phosphate <=> alpha-D-Glucosamine 1-phosphate. alpha-D-Glucosamine 1-phosphate <=> D-Glucosamine 6-phosphate (R02060, EC 5.4.2.10). Catalysed by phosphoglucosamine mutase: glmM (DSLASN_14030).
3) alpha-D-Glucosamine 1-phosphate => N-Acetyl-alpha-D-glucosamine 1-phosphate. Acetyl-CoA + alpha-D-Glucosamine 1-phosphate <=> CoA + N-Acetyl-alpha-D-glucosamine 1-phosphate (R05332, EC 2.3.1.157). Catalysed by bifunctional UDP-N-acetylglucosamine pyrophosphorylase / glucosamine-1-phosphate N-acetyltransferase: DSLASN_14020.
4) N-Acetyl-alpha-D-glucosamine 1-phosphate => UDP-N-acetyl-alpha-D-glucosamine. UTP + N-Acetyl-alpha-D-glucosamine 1-phosphate <=> Diphosphate + UDP-N-acetyl-alpha-D-glucosamine (R00416, EC 2.7.7.23). Catalysed by bifunctional UDP-N-acetylglucosamine pyrophosphorylase / glucosamine-1-phosphate N-acetyltransferase: DSLASN_14020; UDP-N-acetylglucosamine pyrophosphorylase: DSLASN_41870.
5) UDP-N-acetyl-alpha-D-glucosamine => UDP-N-acetyl-3-(1-carboxyvinyl)-D-glucosamine. Phosphoenolpyruvate + UDP-N-acetyl-alpha-D-glucosamine <=> UDP-N-acetyl-3-(1-carboxyvinyl)-D-glucosamine + Orthophosphate (R00660, EC 2.5.1.7). Catalysed by UDP-N-acetylglucosamine 1-carboxyvinyltransferase: murA (DSLASN_41990).
6) UDP-N-acetyl-3-(1-carboxyvinyl)-D-glucosamine => UDP-N-acetylmuramate. UDP-N-acetylmuramate + NAD+ <=> UDP-N-acetyl-3-(1-carboxyvinyl)-D-glucosamine + NADH + H+ (R03191, EC 1.3.1.98). Catalysed by UDP-N-acetylmuramate dehydrogenase: murB (DSLASN_00920). Alternatively: UDP-N-acetylmuramate + NADP+ <=> UDP-N-acetyl-3-(1-carboxyvinyl)-D-glucosamine + NADPH + H+ (R03192, EC 1.3.1.98). Catalysed by UDP-N-acetylmuramate dehydrogenase: murB.

UDP-Glc biosynthesis, Glc => UDP-Glc (module M00549, partly present)
1) alpha-D-Glucose => alpha-D-Glucose 6-phosphate. Reaction R01786 or R02189. No gene is listed for this step.
2) alpha-D-Glucose 6-phosphate <=> D-Glucose 1-phosphate. D-Glucose 1-phosphate <=> alpha-D-Glucose 6-phosphate (R00959, EC 5.4.2.2). Catalysed by phosphomannomutase / phosphoglucomutase: DSLASN_38600.
3) D-Glucose 1-phosphate <=> UDP-glucose. UTP + D-Glucose 1-phosphate <=> Diphosphate + UDP-glucose (R00289, EC 2.7.7.9). Catalysed by UTP--glucose-1-phosphate uridylyltransferase: DSLASN_37920.

Further reactions
  N-Acetylmuramic acid 6-phosphate => N-Acetylmuramate. N-Acetylmuramic acid 6-phosphate + H2O <=> N-Acetylmuramate + Orthophosphate (R11785, EC 3.1.3.105). Catalysed by N-acetyl-D-muramate 6-phosphate phosphatase: DSLASN_26940.
  UDP-glucose => UDP-glucuronate. UDP-glucose + H2O + 2 NAD+ <=> UDP-glucuronate + 2 NADH + 2 H+ (R00286, EC 1.1.1.22). Catalysed by UDPglucose 6-dehydrogenase: ugd (DSLASN_14770).
  UDP-glucose <=> UDP-alpha-D-galactose (R00291, EC 5.1.3.2). Catalysed by UDP-glucose 4-epimerase: galE-1 (DSLASN_15720).
  UDP-N-acetyl-alpha-D-glucosamine <=> UDP-N-acetyl-D-mannosamine (R00420, EC 5.1.3.14). Catalysed by UDP-N-acetylglucosamine 2-epimerase (non-hydrolysing): DSLASN_02920, DSLASN_03030.
  Chitobiose => N-Acetyl-D-glucosamine. Chitobiose + H2O <=> 2 N-Acetyl-D-glucosamine (R00022, EC 3.2.1.52). Catalysed by beta-N-acetylhexosaminidase: DSLASN_06030.
  alpha-D-Glucose 6-phosphate <=> beta-D-Fructose 6-phosphate (R02740, EC 5.3.1.9). Catalysed by glucose-6-phosphate isomerase: pgi (DSLASN_14010).
  alpha-D-Glucose 6-phosphate <=> D-Fructose 6-phosphate (R13199, EC 5.3.1.9). Catalysed by glucose-6-phosphate isomerase: pgi.
  D-Glucose 1-phosphate => dTDP-glucose. dTTP + D-Glucose 1-phosphate <=> Diphosphate + dTDP-glucose (R02328, EC 2.7.7.24). Catalysed by glucose-1-phosphate thymidylyltransferase: DSLASN_20990.
  D-Mannose => D-Mannose 6-phosphate. Protein N(pi)-phospho-L-histidine + D-Mannose <=> Protein histidine + D-Mannose 6-phosphate (R02630, EC 2.7.1.191). Catalysed by mannose PTS system EIIA component: DSLASN_02660.

Modules complete in this genome
  GDP-D-Rha4N biosynthesis, Fru-6P => GDP-D-Rha4N (M01006)
  GDP-Man biosynthesis, Fru-6P => GDP-Man (M01000)
